UDP-N-acetyl-alpha-D-glucosamine biosynthesis in Enterococcus phoeniculicola ATCC BAA-412

Class: Nucleotide-sugar biosynthesis. Proteins placed by automatic annotation (unreviewed entries).

Sub-pathway: UDP-N-acetyl-alpha-D-glucosamine from N-acetyl-alpha-D-glucosamine 1-phosphate
Step 1 of 1: UDP-N-acetylglucosamine diphosphorylase (EC 2.7.7.23); glucosamine-1-phosphate N-acetyltransferase (EC 2.3.1.157). Genes: glmU (UC3_00227, R3WNW1)
  N-acetyl-alpha-D-glucosamine 1-phosphate + UTP + H(+) = UDP-N-acetyl-alpha-D-glucosamine + diphosphate [RHEA:13509]
  alpha-D-glucosamine 1-phosphate + acetyl-CoA = N-acetyl-alpha-D-glucosamine 1-phosphate + CoA + H(+) [RHEA:13725]
